Organism: Aquaticitalea lipolytica. Proteins placed by automatic annotation (unreviewed entries).

Sub-pathway: pyridoxine 5'-phosphate from D-erythrose 4-phosphate
Step 3 of 5: phosphoserine transaminase (EC 2.6.1.52). Genes: serC (GCM10011531_15870, A0A8J2XFY2)
  O-phospho-L-serine + 2-oxoglutarate = 3-phosphooxypyruvate + L-glutamate [RHEA:14329]
  4-(phosphooxy)-L-threonine + 2-oxoglutarate = (R)-3-hydroxy-2-oxo-4-phosphooxybutanoate + L-glutamate [RHEA:16573]
Step 5 of 5: pyridoxine 5'-phosphate synthase (EC 2.6.99.2). Genes: pdxJ (GCM10011531_27360, A0A8J2XAS3)
  3-amino-2-oxopropyl phosphate + 1-deoxy-D-xylulose 5-phosphate = pyridoxine 5'-phosphate + phosphate + 2 H2O + H(+) [RHEA:15265]

Pathway: pyridoxine 5'-phosphate biosynthesis (cofactor biosynthesis) in Aquaticitalea lipolytica.
